Pentose phosphate pathway in Candidatus Nitrosacidococcus tergens

Genome GCF_902810445.1 (Gammaproteobacteria); 7 of 8 orthologous groups present.

- Zwf, Glucose-6-phosphate dehydrogenase (COG0364; EC 1.1.1.49): NSCAC_RS05765 (WP_232085898.1, 511 aa)
- Pgl, 6-phosphogluconolactonase (COG0363; EC 3.1.1.31): NSCAC_RS04600 (WP_197743690.1, 242 aa)
- Gnd, 6-phosphogluconate dehydrogenase (COG0362; EC 1.1.1.44): NSCAC_RS05760 (WP_197743889.1, 482 aa)
- Rpe, Ribulose-5-phosphate 3-epimerase (COG0036; EC 5.1.3.1): NSCAC_RS06220 (WP_232086011.1, 225 aa)
- RpiA, Ribose 5-phosphate isomerase A (COG0120; EC 5.3.1.6): NSCAC_RS07445 (WP_197744183.1, 220 aa)
- TktA, Transketolase (COG0021; EC 2.2.1.1): NSCAC_RS01010 (WP_197744591.1, 665 aa)
- TalB, Transaldolase (COG0176; EC 2.2.1.2): NSCAC_RS04785 (WP_232085885.1, 365 aa)
Not found in this genome: RpiB (COG0698)
